Organism: Nocardia fluminea. Proteins placed by automatic annotation (unreviewed entries).

Sub-pathway: L-seryl-tRNA(Sec) from L-serine and tRNA(Sec)
Step 1 of 1: serine--tRNA ligase (EC 6.1.1.11). Genes: serS (ATK86_2935, A0A2N3VAD6)
  tRNA(Sec) + L-serine + ATP = L-seryl-tRNA(Sec) + AMP + diphosphate + H(+) [RHEA:42580]
  tRNA(Ser) + L-serine + ATP = L-seryl-tRNA(Ser) + AMP + diphosphate + H(+) [RHEA:12292]

Pathway: selenocysteinyl-tRNA(Sec) biosynthesis (aminoacyl-trna biosynthesis) in Nocardia fluminea.
